A pathway in Sus scrofa.

Interactions:
- APAF1 [motor neuron] -> CASP9 [motor neuron]
- CASP9 [motor neuron] -> CASP3 [motor neuron]
- CASP3 [motor neuron] -> Neuron death [motor neuron] (dashed line)
- NO [astrocyte] -> NO (dashed line; Translocation)
- NO -> NO [motor neuron] (dashed line; Translocation)
- NO [motor neuron] => ONOO- [motor neuron] (also taking part, side not shown in the drawing: O2- [motor neuron])
- ONOO- [motor neuron] is linked to Reactive oxygen species (ROS) [motor neuron]
- ONOO- [motor neuron] -> NEFM [motor neuron] (with SOD1 [motor neuron])
- NEFM [motor neuron] -> Aggregates [motor neuron] (dashed line)
- Aggregates [motor neuron] -> Impairment of axonal transport [motor neuron] (dashed line)
- Impairment of axonal transport [motor neuron] -> Neuron death [motor neuron] (dashed line)
- CASP1 [motor neuron] -> BID [motor neuron]
- BID [motor neuron] -> tBid [mitochondria]
- tBid [mitochondria] -> CST3 [motor neuron] (promoted by BAX [mitochondria]; inhibited by BCL2 [mitochondria]; dashed line)
- CST3 [motor neuron] -> CASP9 [motor neuron]
- SOD1 [motor neuron] -> Reactive oxygen species (ROS) [motor neuron]
- SOD1 [motor neuron] -> Aggregates [motor neuron]
- SOD1 [motor neuron] -| DERL1 [endoplasmic reticulum (er)]
- Reactive oxygen species (ROS) [motor neuron] => DNA damage [motor neuron] (dashed line)
- Reactive oxygen species (ROS) [motor neuron] -| PPP3CA:PPP3CB:PPP3CC complex (inhibited by SOD1 [motor neuron])
- Reactive oxygen species (ROS) [motor neuron] -| SLC1A2 [astrocyte]
- DNA damage [motor neuron] => TP53 [motor neuron]
- TP53 [motor neuron] -> Neuron death [motor neuron] (dashed line)
- Aggregates [motor neuron] -| BCL2 [mitochondria]
- Aggregates [motor neuron] -> Disturbance of mitochondrial respiration [mitochondria] (dashed line)
- Aggregates [motor neuron] -| TOMM40 [mitochondria]
- Aggregates [motor neuron] -| [Proteasome] [motor neuron]
- Disturbance of mitochondrial respiration [mitochondria] -> ATP depletion Fall in mitochondrial membrane potential [mitochondria] (dashed line)
- ATP depletion Fall in mitochondrial membrane potential [mitochondria] -> Low Ca²⁺ buffering capacity [mitochondria] (dashed line)
- ATP depletion Fall in mitochondrial membrane potential [mitochondria] -> Neuron death [motor neuron] (dashed line)
- [Proteasome] [motor neuron] -> Ubiquitin proteosome dysfunction [motor neuron] (dashed line)
- Ubiquitin proteosome dysfunction [motor neuron] -> Neuron death [motor neuron] (dashed line)
- DERL1 [endoplasmic reticulum (er)] => Accumulation of misfolded proteins [endoplasmic reticulum (er)] (dashed line)
- Accumulation of misfolded proteins [endoplasmic reticulum (er)] => ER stress [endoplasmic reticulum (er)] (dashed line)
- ER stress [endoplasmic reticulum (er)] -> CASP12 [endoplasmic reticulum (er)] (dashed line)
- ER stress [endoplasmic reticulum (er)] -> MAP3K5 [endoplasmic reticulum (er)] (dashed line)
- CASP12 [endoplasmic reticulum (er)] -> Neuron death [motor neuron] (dashed line)
- MAP3K5 [endoplasmic reticulum (er)] -> Neuron death [motor neuron] (dashed line)
- Low Ca²⁺ buffering capacity (Ca²⁺) -> Ca²⁺ [motor neuron] (dashed line)
- Ca²⁺ [motor neuron] -> Increased ROS [mitochondria] (dashed line)
- Ca²⁺ [motor neuron] -> Ca²⁺ [endoplasmic reticulum (er)] (dashed line)
- Ca²⁺ [motor neuron] -> NOS1 [motor neuron] (dashed line)
- Increased ROS [mitochondria] -> Reactive oxygen species (ROS) [motor neuron] (dashed line)
- Ca²⁺ [endoplasmic reticulum (er)] -> Increased ROS [mitochondria] (dashed line)
- L-Glutamic acid [presynaptic neuron] => L-Glutamic acid (dashed line)
- L-Glutamic acid -> L-Glutamic acid [astrocyte] (with SLC1A2 [astrocyte])
- L-Glutamic acid -> Ca²⁺ [motor neuron] (with GRIA1)
- TNF [microglial cell] -> TNF (dashed line)
- TNF -> DAXX [motor neuron] (with TNFRSF1A)
- DAXX [motor neuron] -> MAP3K5 [motor neuron]
- MAP3K5 [motor neuron] is linked to MAPK14 [motor neuron] (with MAP2K6:MAP2K2 complex)
- MAPK14 [motor neuron] -> DNA [nucleus] (dashed line)
- MAPK14 [motor neuron] -> NEFL [motor neuron]
- DNA [nucleus] -> NOS1 [motor neuron]
- L-Arginine [motor neuron] => NO [motor neuron] (catalysed by NOS1 [motor neuron])
- NO [microglial cell] -> NO (dashed line)
- NO -> NO [motor neuron] (dashed line)
- NEFH [motor neuron] is linked to PRPH [motor neuron]
- Mitochondria [motor neuron] -> O2- [motor neuron] (dashed line)
- O2- [motor neuron] is linked to Reactive oxygen species (ROS) [motor neuron]
- O2- [motor neuron] -> H₂O₂ [motor neuron] (with SOD1 [motor neuron])
- H₂O₂ [motor neuron] -> OH [motor neuron] (with SOD1 [motor neuron])
- H₂O₂ [motor neuron] -> H₂O [motor neuron] (catalysed by GPX1 [motor neuron])
- OH [motor neuron] is linked to Reactive oxygen species (ROS) [motor neuron]
- OH [motor neuron] -> NEFM [motor neuron]
- ALS2 [motor neuron] -> RAB5A [motor neuron]
- ALS2 [motor neuron] is linked to RAC1 [motor neuron]
- RAB5A [motor neuron] -> Abnormal Rab5 dependent endycytosis? [motor neuron] (dashed line)
- Cu [motor neuron] -> SOD1 [motor neuron] (with CCS [motor neuron])

Also drawn, without a connecting line: BAD [motor neuron]; BCL2L1 [mitochondria]; CAT [motor neuron]

Genes and proteins (38): PPP3CA, MAPK14, NOS1, CST3, PPP3CB, RAB5A, MAP2K6, NEFH, ALS2, TNF, NEFM, CAT, MAP2K2, RAC1, PPP3CC, CCS, GPX1, DAXX, MAP3K5, NEFL, PRPH, SLC1A2, TP53, APAF1, CASP3, CASP9, DERL1, CASP1, BID, SOD1, TOMM40, BCL2, BCL2L1, BAX, BAD, CASP12, TNFRSF1A, GRIA1

Metabolites: H₂O₂, Cu, NO, H₂O, Reactive oxygen species (ROS), OH, O2-, Ca²⁺, L-Arginine, ONOO-, L-Glutamic acid

Pathway name: Amyotrophic lateral sclerosis (ALS)
Sus scrofa pathway, WikiPathways WP2447
This pathway was inferred from Homo sapiens pathway WP2447.gpml (WP2447_r139972) with a 90.0% conversion rate.
Classified as: disease pathway; amyotrophic lateral sclerosis; neuron; astrocyte; microglial cell

Amyotrophic lateral sclerosis (ALS) is a progressive, lethal, degenerative disorder of motor neurons. The hallmark of this disease is the selective death of motor neurons in the brain and spinal cord, leading to paralysis of voluntary muscles. Mutant superoxide dismutase 1 (SOD1), as seen in some familial ALS (FALS) cases, is unstable, forming aggregates in the motor neuron cytoplasm, axoplasm and mitochondria. Within mitochondria, mutant SOD1 may interfere with the anti-apoptotic function of Bcl-2, affect mitochondrial import by interfering with the translocation machinery (TOM/TIM), and generate toxic free radicals (ROS). Reactive oxygen species (ROS), produced within mitochondria, inhibit the function of EAAT2, the main glial glutamate transporter protein, responsible for most of the reuptake of synaptically released glutamate. Glutamate excess increases intracellular calcium, which enhances oxidative stress and mitochondrial damage. Mutant SOD1 can also trigger oxidative reactions , which can then cause damage through the formation of hydroxyl radicals or via nitration of tyrosine residues on proteins. Nitration may target neurofilament proteins, affecting axonal transport. Collectively, these mechanisms are predicted to disturb cellular homeostasis, ultimately triggering motor neuron death.

Proteins on this pathway have targeted assays available via the CPTAC Assay Portal.

Linked pathways: p53 signaling pathway; Apoptosis; Synaptic transmission, glutamatergic; Proteasome; MAPK signaling pathway
Diagram labels: Activation; Reduced expression; Increased expression; Astrocyte; Mitochondrial dysfunction; Mitochondria; Increase in cytosolic Ca²⁺; Motor neuron; Endoplasmic reticulum (ER); Presynaptic neuron; Elevated glutamate levels; Microglial cell; Neurofilament damage
References:
- Flomen R et al. (2011) Increased RNA editing in EAAT2 pre-mRNA from amyotrophic lateral sclerosis patients: involvement of a cryptic polyadenylation site. Neurosci Lett. PMID 21569822